Glycerophospholipid metabolism - Chroococcidiopsis thermalis
KEGG pathway cthe00564
Organism: Chroococcidiopsis thermalis (Prokaryotes > Bacteria > Cyanobacteriota > Chroococcidiopsis)
Derived from the reference map by orthology, which does not show that the pathway is active here.
Class: Metabolism > Lipid metabolism

Reactions
- Phosphatidate => CDP-diacylglycerol. CTP + Phosphatidate <=> Diphosphate + CDP-diacylglycerol (R01799, EC 2.7.7.41). Catalysed by phosphatidate cytidylyltransferase: Chro_0207.
- 1,2-Diacyl-sn-glycerol => Phosphatidate. ATP + 1,2-Diacyl-sn-glycerol <=> ADP + Phosphatidate (R02240, EC 2.7.1.107). Catalysed by diacylglycerol kinase (ATP): Chro_5566.
- sn-Glycero-3-phosphocholine => sn-Glycerol 3-phosphate + Choline. sn-Glycero-3-phosphocholine + H2O <=> Choline + sn-Glycerol 3-phosphate (R01030, EC 3.1.4.46). Catalysed by glycerophosphoryl diester phosphodiesterase: Chro_2812.
- sn-Glycerol 3-phosphate <=> Glycerone phosphate. sn-Glycerol 3-phosphate + NAD+ <=> Glycerone phosphate + NADH + H+ (R00842, EC 1.1.1.94). Catalysed by glycerol-3-phosphate dehydrogenase (NAD(P)+): Chro_0251.
- 1-Acyl-sn-glycerol 3-phosphate => Phosphatidate. Phosphatidate + CoA <=> 1-Acyl-sn-glycerol 3-phosphate + Acyl-CoA (R02241, EC 2.3.1.51). Catalysed by 1-acyl-sn-glycerol-3-phosphate acyltransferase: Chro_0691.
- 3-(O-Geranylgeranyl)-sn-glycerol 1-phosphate => 2,3-Bis-(O-geranylgeranyl)-sn-glycerol 1-phosphate. Geranylgeranyl diphosphate + 3-(O-Geranylgeranyl)-sn-glycerol 1-phosphate <=> Diphosphate + 2,3-Bis-(O-geranylgeranyl)-sn-glycerol 1-phosphate (R04520, EC 2.5.1.42). Catalysed by geranylgeranylglycerol-phosphate geranylgeranyltransferase: Chro_3310.
- sn-Glycerol 3-phosphate <=> Glycerone phosphate. sn-Glycerol 3-phosphate + NADP+ <=> Glycerone phosphate + NADPH + H+ (R00844, EC 1.1.1.94). Catalysed by glycerol-3-phosphate dehydrogenase (NAD(P)+): Chro_0251.
- sn-Glycerol 3-phosphate => 1-Acyl-sn-glycerol 3-phosphate. Acyl phosphate + sn-Glycerol 3-phosphate <=> 1-Acyl-sn-glycerol 3-phosphate + Orthophosphate (R12241, EC 2.3.1.275). Catalysed by acyl phosphate:glycerol-3-phosphate acyltransferase: Chro_1471.
- sn-Glycero-3-phosphoethanolamine => Ethanolamine + sn-Glycerol 3-phosphate. sn-Glycero-3-phosphoethanolamine + H2O <=> Ethanolamine + sn-Glycerol 3-phosphate (R01470, EC 3.1.4.46). Catalysed by glycerophosphoryl diester phosphodiesterase: Chro_2812.
- CDP-diacylglycerol => Phosphatidylglycerophosphate. CDP-diacylglycerol + sn-Glycerol 3-phosphate <=> CMP + Phosphatidylglycerophosphate (R01801, EC 2.7.8.5). Catalysed by CDP-diacylglycerol---glycerol-3-phosphate 3-phosphatidyltransferase: Chro_3087.
- Phosphatidylglycerophosphate => Phosphatidylglycerol. Phosphatidylglycerophosphate + H2O <=> Phosphatidylglycerol + Orthophosphate (R02029, EC 3.1.3.27). Catalysed by phosphatidylglycerophosphatase: Chro_1410.
- Phosphatidylglycerol => Cardiolipin. 2 Phosphatidylglycerol <=> Cardiolipin + Glycerol (R07390, EC 2.7.8.-). Catalysed by cardiolipin synthase A/B: Chro_1048, Chro_4250.

Compounds on the reference map, across all species
Acyl-CoA; L-Serine; Acetaldehyde; sn-Glycerol 3-phosphate; Glycerone phosphate; Choline; Phosphatidylcholine; Ethanolamine; CDP-diacylglycerol; CDP-choline; Phosphatidylglycerol; Ethanolamine phosphate; Phosphatidylethanolamine; Phosphatidate; CDP-glycerol; CDP-ethanolamine; Choline phosphate; sn-Glycerol 1-phosphate; 1,2-Diacyl-sn-glycerol; sn-Glycero-3-phosphocholine; 1-Acyl-sn-glycerol 3-phosphate; 1-Phosphatidyl-D-myo-inositol; N-Methylethanolamine phosphate; sn-Glycero-3-phosphoethanolamine; Phosphatidyl-N-methylethanolamine; Acetylcholine; Phosphatidylserine; Acylglycerone phosphate; 1-Acylglycerophosphoinositol; L-Serine-phosphoethanolamine; Phosphatidylglycerophosphate; 2-Acyl-sn-glycerol 3-phosphate; 1-Acyl-sn-glycero-3-phosphocholine; 2-Acyl-sn-glycero-3-phosphocholine; Phosphatidyl-N-dimethylethanolamine; 1-Acyl-sn-glycero-3-phosphoethanolamine; 3-(O-Geranylgeranyl)-sn-glycerol 1-phosphate; 2,3-Bis-(O-geranylgeranyl)-sn-glycerol 1-phosphate; 2-Acyl-sn-glycero-3-phosphoethanolamine; 2-Acyl-sn-glycero-3-phosphoserine; Aminoacyl-phosphatidylglycerol; Cardiolipin; Triethanolamine; Diethanolamine; Phosphodimethylethanolamine; CDP-2,3-bis-(O-geranylgeranyl)-sn-glycerol; 1-Acyl-sn-glycero-3-phosphoserine; 1-Acyl-sn-glycero-3-phosphoglycerol; Monolysocardiolipin; Diacylglycerylhomoserine; Diacylglyceryl-N,N,N-trimethylhomoserine; 2,3-Bis-(O-geranylgeranyl)-sn-glycero-1-phospho-L-serine; 2,3-Bis-(O-phytanyl)-sn-glycerol 1-phosphate; Heptaprenylglyceryl phosphate; Heptaprenylglycerol; Diacetylheptaprenylglycerol

Related pathways
- Glycolysis / Gluconeogenesis; Glycine, serine and threonine metabolism; Glycerolipid metabolism; Inositol phosphate metabolism; Pyruvate metabolism
